Transport, extracellular in Methanobacterium paludis
Subsystem of KBase model GCF_000214725.1, a genome-scale metabolic model of Methanobacterium paludis. It holds 3 reactions and 3 genes.
The model file names no subsystems; reactions are grouped by the subsystem or pathway that their identifiers have in BiGG, VMH, KEGG or MetaCyc, so a group may be only a fragment of its pathway.

- L-Proline [extracellular space] + Na+ [extracellular space] <=> L-Proline [cytosol] + Na+ [cytosol]. Na+/Proline-L symporter, encoded by MSWAN_RS07950.
- H+ [extracellular space] + L-Lactate [extracellular space] <=> H+ [cytosol] + L-Lactate [cytosol]. L-lactate reversible transport via proton symport, encoded by MSWAN_RS12385 and MSWAN_RS11750.
- Ca2+ [extracellular space] + H+ [cytosol] => Ca2+ [cytosol] + H+ [extracellular space]. calcium transport in/out via proton antiporter (EC 2.A.19.-.-), no gene assigned.

Genes: MSWAN_RS07950, MSWAN_RS12385, MSWAN_RS11750